Organism: Setaria viridis. Proteins placed by automatic annotation (unreviewed entries).

Sub-pathway: pyridoxal 5'-phosphate from pyridoxamine 5'-phosphate
Step 1 of 1: NAD(P)H-hydrate epimerase (EC 5.1.99.6). Genes: SEVIR_9G251300v2 (A0A4U6SYZ4)
  (6R)-NADPHX = (6S)-NADPHX [RHEA:32227]
  (6R)-NADHX = (6S)-NADHX [RHEA:32215]

Not placed at a step:
Other members. Genes: SEVIR_9G571300v2 (A0A4U6TME5)

Pathway: pyridoxal 5'-phosphate salvage (cofactor metabolism) in Setaria viridis.
